Organism: Flavobacterium microcysteis. Proteins placed by automatic annotation (unreviewed entries).

Sub-pathway: (R)-pantoate from 3-methyl-2-oxobutanoate
Step 1 of 2: 3-methyl-2-oxobutanoate hydroxymethyltransferase (EC 2.1.2.11). Genes: panB (FJA49_05330, A0A501QFD0)
  (6R)-5,10-methylene-5,6,7,8-tetrahydrofolate + 3-methyl-2-oxobutanoate + H2O = 2-dehydropantoate + (6S)-5,6,7,8-tetrahydrofolate [RHEA:11824]

Sub-pathway: beta-alanine from L-aspartate
Step 1 of 1: aspartate 1-decarboxylase (EC 4.1.1.11). Genes: panD (FJA49_10960, A0A501Q833)
  L-aspartate + H(+) = beta-alanine + CO2 [RHEA:19497]

Sub-pathway: (R)-pantothenate from (R)-pantoate and beta-alanine
Step 1 of 1: pantoate--beta-alanine ligase (AMP-forming) (EC 6.3.2.1). Genes: panC (FJA49_10955, A0A501Q7D2)
  (R)-pantoate + beta-alanine + ATP = (R)-pantothenate + AMP + diphosphate + H(+) [RHEA:10912]

Pathway: (R)-pantothenate biosynthesis (cofactor biosynthesis) in Flavobacterium microcysteis.
